Transferases: transferring sulfur-containing groups (EC 2.8) in the metabolic network seed_Seed85962_1 of Helicobacter pylori (strain ATCC 700392 / 26695) (Campylobacter pylori)

- Biotin synthase (rxn08180): (4R,5S)-dethiobiotin + sulfur + S-adenosyl-L-methionine => 5'-deoxyadenosine + biotin + H(+) + L-methionine [cytoplasm]. Genes: peg.1393. EC 2.8.1.6
- succinyl-CoA:acetoacetate CoA-transferase (rxn00290): acetoacetyl-CoA + succinate <=> succinyl-CoA + acetoacetate [cytoplasm]. Genes: peg.683 and peg.684. EC 2.8.3.5
